Pathway: Butanoate metabolism - Syntrophobotulus glycolicus
KEGG pathway sgy00650
Organism: Syntrophobotulus glycolicus (Prokaryotes > Bacteria > Clostridia > Syntrophobotulus)
Projected from a reference pathway through KEGG orthologs, so not all of it need apply to this organism.
Class: Metabolism > Carbohydrate metabolism

Reactions:
- Acetone <=> Propan-2-ol. Acetone + NADPH + H+ <=> Propan-2-ol + NADP+ (R01550, EC 1.1.1.80). Catalysed by isopropanol dehydrogenase (NADP+): Sgly_3313.
- Pyruvate => Acetyl-CoA. Acetyl-CoA + Formate <=> CoA + Pyruvate (R00212, EC 2.3.1.54). Catalysed by formate C-acetyltransferase: Sgly_2390.
- Pyruvate => (S)-2-Acetolactate. (S)-2-Acetolactate + CO2 <=> 2 Pyruvate (R00226, EC 2.2.1.6). Catalysed by acetolactate synthase I/II/III large subunit: Sgly_2112, Sgly_2158, Sgly_3092; acetolactate synthase I/III small subunit: Sgly_2111, Sgly_2157.
- Pyruvate => Acetyl-CoA. 2 Reduced ferredoxin + Acetyl-CoA + CO2 + 2 H+ <=> 2 Oxidized ferredoxin + Pyruvate + CoA (R01196, EC 1.2.7.1). Catalysed by pyruvate-ferredoxin/flavodoxin oxidoreductase: Sgly_0165.
- Butanal => Butanoyl-CoA. Butanal + CoA + NAD+ <=> Butanoyl-CoA + NADH + H+ (R01172, EC 1.2.1.10). Catalysed by acetaldehyde dehydrogenase / alcohol dehydrogenase: alcohol dehydrogenase AdhE (Sgly_2728).
- (R)-3-Hydroxybutanoyl-CoA <=> Crotonoyl-CoA. (R)-3-Hydroxybutanoyl-CoA <=> Crotonoyl-CoA + H2O (R03027, EC 4.2.1.55). Catalysed by 3-hydroxybutyryl-CoA dehydratase: Sgly_1562.
